# Glycerophospholipid metabolism - Chlamydia avium
KEGG pathway cav00564
Organism: Chlamydia avium (Prokaryotes > Bacteria > Chlamydiota > Chlamydia)
The steps and any description are KEGG's general ones. This genome's genes are matched to them by orthology.
Class: Metabolism > Lipid metabolism

[Phosphatidylethanolamine (PE) biosynthesis, PA => PS => PE (module M00093, complete in this genome)]
Step 1: Phosphatidate => CDP-diacylglycerol. CTP + Phosphatidate <=> Diphosphate + CDP-diacylglycerol (R01799, EC 2.7.7.41). Catalysed by phosphatidate cytidylyltransferase: cdsA (M832_00060).
Step 2: CDP-diacylglycerol => Phosphatidylserine. CDP-diacylglycerol + L-Serine <=> CMP + Phosphatidylserine (R01800, EC 2.7.8.8). Catalysed by CDP-diacylglycerol---serine O-phosphatidyltransferase: M832_05500.
Step 3: Phosphatidylserine => Phosphatidylethanolamine. Phosphatidylserine <=> Phosphatidylethanolamine + CO2 (R02055, EC 4.1.1.65). Catalysed by phosphatidylserine decarboxylase: psd (M832_07080).

[Further reactions]
sn-Glycerol 3-phosphate <=> Glycerone phosphate. sn-Glycerol 3-phosphate + NAD+ <=> Glycerone phosphate + NADH + H+ (R00842, EC 1.1.1.94). Catalysed by glycerol-3-phosphate dehydrogenase (NAD(P)+): gpsA (M832_06920).
1-Acyl-sn-glycerol 3-phosphate => Phosphatidate. Phosphatidate + CoA <=> 1-Acyl-sn-glycerol 3-phosphate + Acyl-CoA (R02241, EC 2.3.1.51). Catalysed by 1-acyl-sn-glycerol-3-phosphate acyltransferase: M832_06130, M832_00040.
sn-Glycerol 3-phosphate <=> Glycerone phosphate. sn-Glycerol 3-phosphate + NADP+ <=> Glycerone phosphate + NADPH + H+ (R00844, EC 1.1.1.94). Catalysed by glycerol-3-phosphate dehydrogenase (NAD(P)+): gpsA.
sn-Glycerol 3-phosphate => 1-Acyl-sn-glycerol 3-phosphate. sn-Glycerol 3-phosphate + Acyl-CoA <=> 1-Acyl-sn-glycerol 3-phosphate + CoA (R00851, EC 2.3.1.15). Catalysed by glycerol-3-phosphate O-acyltransferase: M832_05790.
CDP-diacylglycerol => Phosphatidylglycerophosphate. CDP-diacylglycerol + sn-Glycerol 3-phosphate <=> CMP + Phosphatidylglycerophosphate (R01801, EC 2.7.8.5). Catalysed by CDP-diacylglycerol---glycerol-3-phosphate 3-phosphatidyltransferase: M832_09270, pgsA (M832_05900).

[Modules complete in this genome]
Phosphatidylethanolamine (PE) biosynthesis, PA => PS => PE (M00093)
